TRNA-queuosine biosynthesis in Cognatiyoonia koreensis

Class: tRNA modification. Proteins placed by automatic annotation (unreviewed entries).

Member: tRNA-guanosine(34) preQ1 transglycosylase (EC 2.4.2.29). Genes: tgt (SAMN04488515_1356, A0A1I0PQ03)
  7-aminomethyl-7-carbaguanine + guanosine(34) in tRNA = 7-aminomethyl-7-carbaguanosine(34) in tRNA + guanine [RHEA:24104]
Member: S-adenosylmethionine:tRNA ribosyltransferase-isomerase (EC 2.4.99.17). Genes: queA (SAMN04488515_1327, A0A1I0PN59)
  7-aminomethyl-7-carbaguanosine(34) in tRNA + S-adenosyl-L-methionine = epoxyqueuosine(34) in tRNA + adenine + L-methionine + 2 H(+) [RHEA:32155]
Member: epoxyqueuosine reductase (EC 1.17.99.6). Genes: queG (SAMN04488515_2890, A0A1I0RL73)
  epoxyqueuosine(34) in tRNA + AH2 = queuosine(34) in tRNA + A + H2O [RHEA:32159]
